Clusters of the STRING functional association network
Organism: Citrus sinensis
Each line gives the genes, then the name.

A0A067D5L0, A0A067FSA7, A0A067FSB2, A0A067FT17, A0A067GT94 -> Ribosomal L18 of archaea, bacteria, mitoch. and chloroplast, and Protein autophosphorylation
A0A067DBK5, A0A067DGL8, A0A067DKZ6, A0A067DLD2, A0A067DQ49, A0A067EY46, A0A067FDC4, A0A067FEM1, A0A067FYB9, A0A067G868, A0A067GY08 -> Mixed, incl. Phenylcoumaran benzylic ether reductase-like, and E3 ubiquitin-protein ligase RFI2
A0A067DBK5, A0A067DKZ6, A0A067DLD2, A0A067FYB9, A0A067G868 -> Phenylcoumaran benzylic ether reductase-like, and E3 ubiquitin-protein ligase RFI2
A0A067D0Y0, A0A067D9Z8, A0A067DB87, A0A067E1L9, A0A067E5K0, A0A067EF17, A0A067EG82, A0A067EGD0, A0A067EH12, A0A067EH66, A0A067EHY4, A0A067EI91, A0A067EMY8, A0A067EPR0, A0A067ESW4, A0A067ET89, A0A067EVR2, A0A067F113, A0A067F743, A0A067F775, A0A067F8L5, A0A067F9Q6, A0A067FDN2, A0A067FN99, A0A067G8M5, A0A067GYQ4, A0A067HBV0 -> Mixed, incl. Sugar phosphate transporter domain, and Chloroquine-resistance transporter-like
A0A067DB87, A0A067E5K0, A0A067EG82, A0A067EH12, A0A067EPR0, A0A067ET89, A0A067EVR2, A0A067F743, A0A067F775, A0A067F9Q6, A0A067FDN2, A0A067FN99, A0A067GYQ4, A0A067HBV0 -> Mixed, incl. UDP-galactose transmembrane transport, and UDP-xylose transmembrane transport
A0A067EG82, A0A067EH12, A0A067EPR0, A0A067ET89, A0A067EVR2 -> UDP-galactose transmembrane transport
A0A067F775, A0A067F9Q6, A0A067FDN2, A0A067FN99, A0A067GYQ4 -> Mixed, incl. Regulation of chromatin assembly, and Peptidase C26, gamma-glutamyl-gamma-aminobutyrate hydrolase PuuD-like
A0A067D0Y0, A0A067D9Z8, A0A067E1L9, A0A067EF17, A0A067EGD0, A0A067EH66, A0A067EHY4, A0A067EI91, A0A067EMY8, A0A067ESW4, A0A067F113, A0A067F8L5, A0A067G8M5 -> Mixed, incl. Phosphoenolpyruvate transport, and Chloroquine-resistance transporter-like
A0A067EF17, A0A067EHY4, A0A067EI91, A0A067ESW4, A0A067F113, A0A067G8M5 -> Mixed, incl. Chloroquine-resistance transporter-like, and Sulfite exporter TauE/SafE
A0A067D0Y0, A0A067D9Z8, A0A067EGD0, A0A067EH66, A0A067EMY8 -> Phosphoenolpyruvate transport, and Triose phosphate transport
A0A067CYR8, A0A067D514, A0A067D614, A0A067D688, A0A067D8B3, A0A067D8Y4, A0A067D9Y9, A0A067DBR0, A0A067DDC6, A0A067DF77, A0A067DGB8, A0A067DH32, A0A067DHJ4, A0A067DJI1, A0A067DK25, A0A067DK47, A0A067DQG1, A0A067E2L7, A0A067E867, A0A067E8U5, A0A067EAI1, A0A067EDQ1, A0A067F0X7, A0A067F177, A0A067F1G1, A0A067F6I3, A0A067FAD4, A0A067FC55, A0A067FE83, A0A067FH60, A0A067FSD1, A0A067G1W9, A0A067GMD6, A0A067GMF5, A0A067GSC7, A0A067GT11, A0A067GY58 -> Mixed, incl. Receptor-like protein 23-like, and ACT domain
A0A067CYR8, A0A067D514, A0A067D688, A0A067D8B3, A0A067D8Y4, A0A067D9Y9, A0A067DBR0, A0A067DDC6, A0A067DF77, A0A067DGB8, A0A067DH32, A0A067DHJ4, A0A067DJI1, A0A067DK47, A0A067DQG1, A0A067E2L7, A0A067E867, A0A067E8U5, A0A067EDQ1, A0A067F0X7, A0A067F177, A0A067F1G1, A0A067F6I3, A0A067FAD4, A0A067FC55, A0A067FE83, A0A067FH60, A0A067GMF5 -> Mixed, incl. Receptor-like protein 23-like, and Leucine Rich repeat
A0A067D514, A0A067D688, A0A067D8B3, A0A067D8Y4, A0A067D9Y9, A0A067DBR0, A0A067DDC6, A0A067DF77, A0A067DGB8, A0A067DH32, A0A067DHJ4, A0A067DJI1, A0A067DK47, A0A067E2L7, A0A067E867, A0A067E8U5, A0A067EDQ1, A0A067F1G1, A0A067FH60 -> Mixed, incl. Receptor-like protein 23-like, and Leucine Rich repeats (2 copies)
A0A067D688, A0A067D8B3, A0A067D9Y9, A0A067DBR0, A0A067DGB8, A0A067DH32, A0A067DHJ4, A0A067DK47, A0A067E8U5, A0A067EDQ1, A0A067F1G1, A0A067FH60 -> Mixed, incl. Receptor-like protein 23-like, and Leucine Rich Repeat
A0A067D688, A0A067D8B3, A0A067D9Y9, A0A067DBR0, A0A067DK47, A0A067FH60 -> Mixed, incl. Receptor-like protein 23-like, and Leucine Rich repeat
A0A067DWW5, A0A067E0X6, A0A067G9X9, A0A067GXB8, A0A067GYW2 -> Peptidase S26A, signal peptidase I, serine active site, and Positive regulation of TOR signaling
A0A067F0X7, A0A067F177, A0A067F6I3, A0A067FAD4, A0A067FC55, A0A067FE83, A0A067GMF5 -> Mixed, incl. Fibronectin type III-like domain, and Domain of unknown function (DUF4378)
A0A067D614, A0A067DK25, A0A067FSD1, A0A067GMD6, A0A067GT11 -> Mixed, incl. ACT domain, and DCD domain-containing protein NRP-like
A0A067D186, A0A067D1R9, A0A067D1U1, A0A067D2S2, A0A067D4L0, A0A067D4R4, A0A067D544, A0A067D813, A0A067D8E5, A0A067DBD5, A0A067DCD2, A0A067DD12, A0A067DF33, A0A067DHY8, A0A067DJS1, A0A067DK70, A0A067DP03, A0A067DS12, A0A067DZ33, A0A067DZY6, A0A067E0B8, A0A067E3Z8, A0A067E5M9, A0A067EAJ0, A0A067EBD7, A0A067EDI7, A0A067EHF4, A0A067EKN9, A0A067ENT5, A0A067ER66, A0A067F470, A0A067F4E8, A0A067FEJ5, A0A067FFI7, A0A067FGJ3, A0A067FGU9, A0A067FWT9, A0A067FZB3, A0A067G5H0, A0A067GD94, A0A067GGL1, A0A067GGT8, A0A067GS24, A0A067GSJ1, A0A067GTF2, A0A067H4E8 -> Mixed, incl. Domain of unknown function DUF1985, and Magnesium ion homeostasis
A0A067D1U1, A0A067D544, A0A067D813, A0A067D8E5, A0A067DBD5, A0A067DCD2, A0A067DD12, A0A067DF33, A0A067DHY8, A0A067DJS1, A0A067DK70, A0A067DP03, A0A067DS12, A0A067DZ33, A0A067DZY6, A0A067E0B8, A0A067E3Z8, A0A067E5M9, A0A067EAJ0, A0A067EBD7, A0A067EDI7, A0A067EHF4, A0A067EKN9, A0A067ENT5, A0A067ER66, A0A067F470, A0A067F4E8, A0A067FEJ5, A0A067FFI7, A0A067FGJ3, A0A067FGU9, A0A067FWT9, A0A067FZB3, A0A067G5H0, A0A067GD94, A0A067GGL1, A0A067GGT8, A0A067GS24, A0A067GSJ1, A0A067GTF2, A0A067H4E8 -> Mixed, incl. Domain of unknown function DUF1985, and Magnesium ion homeostasis
A0A067D1U1, A0A067D8E5, A0A067DCD2, A0A067DF33, A0A067DJS1, A0A067DK70, A0A067DP03, A0A067DS12, A0A067DZ33, A0A067DZY6, A0A067E0B8, A0A067E3Z8, A0A067E5M9, A0A067EAJ0, A0A067EBD7, A0A067EDI7, A0A067EHF4, A0A067EKN9, A0A067ENT5, A0A067ER66, A0A067F470, A0A067F4E8, A0A067FEJ5, A0A067FFI7, A0A067FGJ3, A0A067FGU9, A0A067FWT9, A0A067FZB3, A0A067G5H0, A0A067GD94, A0A067GGL1, A0A067GGT8, A0A067GS24, A0A067GSJ1, A0A067GTF2, A0A067H4E8 -> Mixed, incl. Domain of unknown function DUF1985, and Magnesium ion homeostasis
A0A067D1U1, A0A067D8E5, A0A067DCD2, A0A067DJS1, A0A067DK70, A0A067DP03, A0A067DS12, A0A067DZY6, A0A067E0B8, A0A067E3Z8, A0A067E5M9, A0A067EAJ0, A0A067EBD7, A0A067EHF4, A0A067EKN9, A0A067ENT5, A0A067ER66, A0A067F470, A0A067F4E8, A0A067FEJ5, A0A067FFI7, A0A067FGJ3, A0A067FWT9, A0A067FZB3, A0A067G5H0, A0A067GD94, A0A067GGL1, A0A067GGT8, A0A067GS24, A0A067GSJ1, A0A067H4E8 -> Mixed, incl. Magnesium ion homeostasis, and Pyruvate transport
A0A067D1U1, A0A067D8E5, A0A067DCD2, A0A067DK70, A0A067DP03, A0A067DS12, A0A067DZY6, A0A067E0B8, A0A067E3Z8, A0A067EAJ0, A0A067EKN9, A0A067ENT5, A0A067ER66, A0A067F470, A0A067F4E8, A0A067FEJ5, A0A067FGJ3, A0A067FWT9, A0A067FZB3, A0A067G5H0, A0A067GD94, A0A067GGL1, A0A067GGT8, A0A067GS24, A0A067GSJ1, A0A067H4E8 -> Mixed, incl. Magnesium ion homeostasis, and Pyruvate transport
A0A067D1U1, A0A067D8E5, A0A067DCD2, A0A067DP03, A0A067DZY6, A0A067EKN9, A0A067ENT5, A0A067ER66, A0A067F470, A0A067F4E8, A0A067FEJ5, A0A067FGJ3, A0A067FWT9, A0A067FZB3, A0A067G5H0, A0A067GD94, A0A067GGL1, A0A067GGT8, A0A067GS24, A0A067GSJ1, A0A067H4E8 -> Mixed, incl. Pyruvate transport, and Magnesium ion homeostasis
A0A067D1U1, A0A067D8E5, A0A067DCD2, A0A067EKN9, A0A067ENT5, A0A067F4E8, A0A067FEJ5, A0A067FGJ3, A0A067FWT9, A0A067FZB3, A0A067G5H0, A0A067GD94, A0A067GGL1, A0A067GGT8, A0A067GS24, A0A067GSJ1 -> Pyruvate transport, and Magnesium ion homeostasis
A0A067D1U1, A0A067F4E8, A0A067FEJ5, A0A067FGJ3, A0A067FWT9, A0A067FZB3, A0A067G5H0, A0A067GD94, A0A067GGL1, A0A067GGT8, A0A067GS24 -> Magnesium ion homeostasis, and Haemolysin-III related
A0A067FEJ5, A0A067FGJ3, A0A067G5H0, A0A067GD94, A0A067GGT8, A0A067GS24 -> Haemolysin-III related, and Histone deacetylase class II, eukaryotic-type
A0A067D8E5, A0A067DCD2, A0A067EKN9, A0A067ENT5, A0A067GSJ1 -> Pyruvate transport
A0A067D0N5, A0A067D0Q7, A0A067D156, A0A067D328, A0A067DCY9, A0A067DHY5, A0A067DNV5, A0A067DV49, A0A067DWX6, A0A067E3E6, A0A067E788, A0A067E9V3, A0A067EQH2, A0A067FFC1, A0A067FQ82, A0A067FQG1, A0A067GGG4, A0A067GPS8, A0A067GSI4, A0A067H7Q6 -> Metalloenzyme, LuxS/M16 peptidase-like, and Metalloprotease
A0A067DHY5, A0A067DV49, A0A067DWX6, A0A067E9V3, A0A067EQH2, A0A067FFC1, A0A067FQ82, A0A067FQG1, A0A067GGG4, A0A067GPS8, A0A067GSI4 -> Mixed, incl. Metalloprotease, and Aminopeptidase P, N-terminal
A0A067E9V3, A0A067EQH2, A0A067FQ82, A0A067FQG1, A0A067GPS8, A0A067GSI4 -> Metalloprotease, and Aminopeptidase P, N-terminal
A0A067CZV9, A0A067D9K4, A0A067DKQ0, A0A067DKV9, A0A067DKX7, A0A067DL47, A0A067DVP2, A0A067DZS6, A0A067E1S8, A0A067ECV3, A0A067EDU6, A0A067EF78, A0A067EIY3, A0A067EKK2, A0A067EMI3, A0A067EMX0, A0A067EQQ7, A0A067EU54, A0A067EWI9, A0A067EYS9, A0A067EZK0, A0A067F404, A0A067F5T5, A0A067FCH0, A0A067FFZ5, A0A067FKB0, A0A067FSK5, A0A067FTM2, A0A067FTV6, A0A067FVY3, A0A067G3Y1, A0A067G8W9, A0A067GJ85, A0A067GJ87, A0A067GW93, A0A067GW96, A0A067GYS5, A0A067H051, A0A067H1D0, A0A067H1Y2, A0A067H8D8, A0A067H8S4, A0A067H9E7 -> Proton/oligopeptide cotransporters, and Protein of unknown function DUF212
A0A067CZV9, A0A067D9K4, A0A067DKQ0, A0A067DKV9, A0A067DKX7, A0A067DL47, A0A067E1S8, A0A067ECV3, A0A067EF78, A0A067EMI3, A0A067EMX0, A0A067EU54, A0A067EYS9, A0A067EZK0, A0A067F404, A0A067F5T5, A0A067FCH0, A0A067FFZ5, A0A067FSK5, A0A067FTV6, A0A067FVY3, A0A067G3Y1, A0A067G8W9, A0A067GJ85, A0A067GJ87, A0A067GW93, A0A067GW96, A0A067GYS5, A0A067H1D0, A0A067H8D8, A0A067H9E7 -> Proton-dependent oligopeptide transporter family, and Protein of unknown function DUF212
A0A067CZV9, A0A067DKQ0, A0A067DL47, A0A067EF78, A0A067EMI3, A0A067EZK0, A0A067F5T5, A0A067FTV6, A0A067FVY3, A0A067G3Y1, A0A067GW93, A0A067GW96, A0A067GYS5, A0A067H8D8, A0A067H9E7 -> POT family, and Protein of unknown function DUF212
A0A067CZV9, A0A067DKQ0, A0A067DL47, A0A067EF78, A0A067F5T5, A0A067FTV6, A0A067FVY3, A0A067G3Y1, A0A067GW96, A0A067GYS5 -> Mixed, incl. Protein of unknown function DUF212, and Proton-coupled neutral amino acid transporters
A0A067DL47, A0A067EF78, A0A067F5T5, A0A067FTV6, A0A067FVY3 -> Protein of unknown function DUF212, and Proton-coupled neutral amino acid transporters
A0A067D9K4, A0A067DKV9, A0A067EMX0, A0A067EU54, A0A067F404, A0A067FCH0, A0A067FFZ5, A0A067FSK5, A0A067G8W9, A0A067GJ85, A0A067GJ87, A0A067H1D0 -> Proton-dependent oligopeptide transporter family
A0A067DKV9, A0A067F404, A0A067FCH0, A0A067FFZ5, A0A067G8W9, A0A067GJ85 -> Proton-dependent oligopeptide transporter family
A0A067DVP2, A0A067DZS6, A0A067EDU6, A0A067EIY3, A0A067EKK2, A0A067EQQ7, A0A067EWI9, A0A067FKB0, A0A067H051, A0A067H1Y2 -> Mixed, incl. PTR2 family proton/oligopeptide symporter, conserved site, and Molybdate transporter 1/2
A0A067DVP2, A0A067DZS6, A0A067EWI9, A0A067FKB0, A0A067H1Y2 -> Mixed, incl. Molybdate transporter 1/2, and Peptidase S8, subtilisin, His-active site
